A KEGG organism pathway
Organism: Streptomyces vietnamensis (Prokaryotes > Bacteria > Actinomycetota > Streptomyces)
Derived from the reference map by orthology, which does not show that the pathway is active here.

Reaction sequence 1:
1. L-Aspartate => 4-Phospho-L-aspartate. ATP + L-Aspartate <=> ADP + 4-Phospho-L-aspartate (R00480, EC 2.7.2.4). Catalysed by aspartate kinase: SVTN_17485.
2. 4-Phospho-L-aspartate => L-Aspartate 4-semialdehyde. L-Aspartate 4-semialdehyde + Orthophosphate + NADP+ <=> 4-Phospho-L-aspartate + NADPH + H+ (R02291, EC 1.2.1.11). Catalysed by aspartate-semialdehyde dehydrogenase: SVTN_13085, SVTN_17480.
3. L-Aspartate 4-semialdehyde => (2S,4S)-4-Hydroxy-2,3,4,5-tetrahydrodipicolinate. L-Aspartate 4-semialdehyde + Pyruvate <=> (2S,4S)-4-Hydroxy-2,3,4,5-tetrahydrodipicolinate + H2O (R10147, EC 4.3.3.7). Catalysed by 4-hydroxy-tetrahydrodipicolinate synthase: SVTN_08050, SVTN_09185, SVTN_27690.
4. (2S,4S)-4-Hydroxy-2,3,4,5-tetrahydrodipicolinate => 2,3,4,5-Tetrahydrodipicolinate. 2,3,4,5-Tetrahydrodipicolinate + NAD+ + H2O <=> (2S,4S)-4-Hydroxy-2,3,4,5-tetrahydrodipicolinate + NADH + H+ (R04198, EC 1.17.1.8). Catalysed by 4-hydroxy-tetrahydrodipicolinate reductase: SVTN_27670. Alternatively: 2,3,4,5-Tetrahydrodipicolinate + NADP+ + H2O <=> (2S,4S)-4-Hydroxy-2,3,4,5-tetrahydrodipicolinate + NADPH + H+ (R04199, EC 1.17.1.8). Catalysed by 4-hydroxy-tetrahydrodipicolinate reductase: SVTN_27670.
5. 2,3,4,5-Tetrahydrodipicolinate => N-Succinyl-2-L-amino-6-oxoheptanedioate. Succinyl-CoA + 2,3,4,5-Tetrahydrodipicolinate + H2O <=> CoA + N-Succinyl-2-L-amino-6-oxoheptanedioate (R04365, EC 2.3.1.117). Catalysed by 2,3,4,5-tetrahydropyridine-2,6-dicarboxylate N-succinyltransferase: SVTN_09190.
6. N-Succinyl-2-L-amino-6-oxoheptanedioate <=> N-Succinyl-LL-2,6-diaminoheptanedioate. N-Succinyl-LL-2,6-diaminoheptanedioate + 2-Oxoglutarate <=> N-Succinyl-2-L-amino-6-oxoheptanedioate + L-Glutamate (R04475, EC 2.6.1.17). Catalysed by acetylornithine/N-succinyldiaminopimelate aminotransferase: SVTN_07270; N-succinyldiaminopimelate aminotransferase: SVTN_17735.
7. N-Succinyl-LL-2,6-diaminoheptanedioate => LL-2,6-Diaminoheptanedioate. N-Succinyl-LL-2,6-diaminoheptanedioate + H2O <=> Succinate + LL-2,6-Diaminoheptanedioate (R02734, EC 3.5.1.18). Catalysed by succinyl-diaminopimelate desuccinylase: SVTN_24870.
8. LL-2,6-Diaminoheptanedioate <=> meso-2,6-Diaminoheptanedioate (R02735, EC 5.1.1.7). Catalysed by diaminopimelate epimerase: SVTN_28000.
9. meso-2,6-Diaminoheptanedioate => L-Lysine. meso-2,6-Diaminoheptanedioate <=> L-Lysine + CO2 (R00451, EC 4.1.1.20). Catalysed by diaminopimelate decarboxylase: SVTN_15000, SVTN_25800.

Further reactions:
  2-Oxoadipate <=> L-2-Aminoadipate. L-2-Aminoadipate + 2-Oxoglutarate <=> 2-Oxoadipate + L-Glutamate (R01939, EC 2.6.1.39). Catalysed by 2-aminoadipate transaminase: SVTN_28890.
  UDP-N-acetylmuramoyl-L-alanyl-gamma-D-glutamyl-meso-2,6-diaminopimelate => UDP-N-acetylmuramoyl-L-alanyl-D-glutamyl-6-carboxy-L-lysyl-D-alanyl-D-alanine. ATP + UDP-N-acetylmuramoyl-L-alanyl-gamma-D-glutamyl-meso-2,6-diaminopimelate + D-Alanyl-D-alanine <=> ADP + Orthophosphate + UDP-N-acetylmuramoyl-L-alanyl-D-glutamyl-6-carboxy-L-lysyl-D-alanyl-D-alanine (R04617, EC 6.3.2.10). Catalysed by UDP-N-acetylmuramoyl-tripeptide--D-alanyl-D-alanine ligase: SVTN_10130.
  L-Homoserine <=> L-Aspartate 4-semialdehyde. L-Homoserine + NAD+ <=> L-Aspartate 4-semialdehyde + NADH + H+ (R01773, EC 1.1.1.3). Catalysed by homoserine dehydrogenase: SVTN_25805.
  L-Homoserine <=> L-Aspartate 4-semialdehyde. L-Homoserine + NADP+ <=> L-Aspartate 4-semialdehyde + NADPH + H+ (R01775, EC 1.1.1.3). Catalysed by homoserine dehydrogenase: SVTN_25805.

This pathway is Lysine biosynthesis - Streptomyces vietnamensis.
KEGG pathway svt00300
Class: Metabolism > Amino acid metabolism

Modules complete in this genome:
  Lysine biosynthesis, succinyl-DAP pathway, aspartate => lysine (M00016)
